Pathway: Taurine and hypotaurine metabolism - Otolemur garnettii (small-eared galago)
KEGG pathway oga00430
Organism: Otolemur garnettii (small-eared galago) (Eukaryotes > Animals > Mammals > Primates)
Derived from the reference map by orthology, which does not show that the pathway is active here.
Class: Metabolism > Metabolism of other amino acids

Reactions:
* L-Cysteine => 3-Sulfino-L-alanine. L-Cysteine + Oxygen <=> 3-Sulfino-L-alanine (R00893, EC 1.13.11.20). Catalysed by cysteine dioxygenase: CDO1 (100943645).
* L-Cysteate => Taurine. L-Cysteate <=> Taurine + CO2 (R01682, EC 4.1.1.15, 4.1.1.29). Catalysed by glutamate decarboxylase: GAD1 (100957491), GAD2 (100965286); sulfinoalanine decarboxylase / aspartate 1-decarboxylase: CSAD (100952729), GADL1 (100948866).
* Taurine => 5-L-Glutamyl-taurine. (5-L-Glutamyl)-peptide + Taurine <=> Peptide + 5-L-Glutamyl-taurine (R01687, EC 2.3.2.2). Catalysed by gamma-glutamyltranspeptidase / glutathione hydrolase: GGT6 (100940657), GGT7 (100959215); gamma-glutamyltranspeptidase / glutathione hydrolase / leukotriene-C4 hydrolase: GGT5 (100955428), GGT1 (100956144).
* Taurine => Taurocholate. Choloyl-CoA + Taurine <=> CoA + Taurocholate (R03720, EC 2.3.1.65). Catalysed by bile acid-CoA:amino acid N-acyltransferase: 100957082, 100957390.
* 3-Sulfino-L-alanine => Hypotaurine. 3-Sulfino-L-alanine <=> Hypotaurine + CO2 (R02466, EC 4.1.1.15, 4.1.1.29). Catalysed by glutamate decarboxylase: GAD1, GAD2; sulfinoalanine decarboxylase / aspartate 1-decarboxylase: CSAD, GADL1.
* Hypotaurine => Taurine. Hypotaurine + NADPH + H+ + Oxygen <=> Taurine + NADP+ + H2O (R12959, EC 1.8.1.-). Catalysed by dimethylaniline monooxygenase (N-oxide forming) / hypotaurine monooxygenase: FMO2 (100953747), 100953121, FMO5 (100962891), FMO1 (100953426), FMO3 (100954066), 100954170, 100954485.
* Cysteamine => Hypotaurine. Cysteamine + Oxygen <=> Hypotaurine (R02467, EC 1.13.11.19). Catalysed by cysteamine dioxygenase: ADO (100951939).

Compounds on the reference map, across all species:
Pyruvate; Acetyl-CoA; L-Glutamate; 2-Oxoglutarate; Acetate; L-Alanine; Acetaldehyde; Sulfite; L-Cysteine; Acetyl phosphate; Taurine; L-Cysteate; Hypotaurine; Sulfoacetaldehyde; 3-Sulfino-L-alanine; Cysteamine; Taurocyamine; N-Phosphotaurocyamine; Taurocholate; 2-Hydroxyethanesulfonate; 5-L-Glutamyl-taurine; Aminoacetaldehyde; Sulfoacetate; Sulfoacetyl-CoA

Related pathways:
* Cysteine and methionine metabolism; Glutathione metabolism; Pyruvate metabolism; Sulfur metabolism
